Pathway: Bacterial invasion of epithelial cells - Indicator indicator (greater honeyguide)
KEGG pathway iin05100
Organism: Indicator indicator (greater honeyguide) (Eukaryotes > Animals > Birds > other Telluraves)
The steps and any description are KEGG's general ones. This genome's genes are matched to them by orthology.
Only part of this genome's gene assignments is listed here.
Class: Human Diseases > Infectious disease: bacterial

Interactions and regulation (reference wiring, genes placed by orthology)
CTNNB1 is linked to CTNNA3/CTNNA1/CTNNA2 (relation type not given).
GAB1 activates PIK3R3 group (PIK3R3, PIK3R2, PIK3R1, PIK3CB, PIK3CA, PIK3CD) and CRKL/CRK.
PIK3R3 group activates CDC42.
CDC42 activates WASL.
WASL activates ACTR2 group (ACTR2, ACTR3, ACTR3B, ARPC5, ARPC5L, ARPC4, ARPC1B, ARPC1A, ARPC2, 128969387 [ARPC5]).
ACTR2 group activates ACTB/ACTG1/128972381 [ACTB_G1].
CRKL/CRK activates DOCK1.
SRC activates CTTN/128980937 [CTTN] and PTK2.
CTTN/128980937 [CTTN] activates DNM3/DNM1.
PTK2 activates BCAR1.
BCAR1 phosphorylates PXN.
PXN activates ACTB/ACTG1/128972381 [ACTB_G1].
FN1 activates ITGB1.
ITGB1 activates ILK.
ILK phosphorylates PXN.
RHOG activates ELMO1/ELMO2/ELMO3.
ELMO1/ELMO2/ELMO3 activates DOCK1.
RHOA activates ACTB/ACTG1/128972381 [ACTB_G1].
VCL activates ACTB/ACTG1/128972381 [ACTB_G1].

Genes
PIK3CB (128970641): phosphatidylinositol-4,5-bisphosphate 3-kinase catalytic subunit alpha/beta/delta [K00922; EC 2.7.1.153]
PIK3CA (128970935): phosphatidylinositol-4,5-bisphosphate 3-kinase catalytic subunit alpha/beta/delta [K00922; EC 2.7.1.153]
PIK3CD (128977418): phosphatidylinositol-4,5-bisphosphate 3-kinase catalytic subunit alpha/beta/delta [K00922; EC 2.7.1.153]
DNM3 (128969355): dynamin 1/3 [K01528; EC 3.6.5.5]
DNM1 (128976328): dynamin 1/3 [K01528; EC 3.6.5.5]
CTNNB1 (128970032): catenin beta 1 [K02105]
PIK3R3 (128969723): phosphoinositide-3-kinase regulatory subunit alpha/beta/delta [K02649]
PIK3R2 (128978213): phosphoinositide-3-kinase regulatory subunit alpha/beta/delta [K02649]
PIK3R1 (128979761): phosphoinositide-3-kinase regulatory subunit alpha/beta/delta [K02649]
CDC42 (128977446): cell division control protein 42 [K04393]
CRKL (128975564): C-crk adapter molecule crk [K04438]
CRK (128976805): C-crk adapter molecule crk [K04438]
RHOA (128971817): Ras homolog gene family, member A [K04513]
CLTB (128973190): clathrin light chain B [K04645]
128975770: clathrin heavy chain [K04646]
CLTC (128976837): clathrin heavy chain [K04646]
CBL (128977969): E3 ubiquitin-protein ligase CBL [K04707; EC 2.3.2.27]
CTNNA3 (128968270): catenin alpha [K05691]
CTNNA1 (128973019): catenin alpha [K05691]
CTNNA2 (128974873): catenin alpha [K05691]
128972381: actin beta/gamma 1 [K05692]
ACTB (128974445): actin beta/gamma 1 [K05692]
ACTG1 (128976555): actin beta/gamma 1 [K05692]
VCL (128967822): vinculin [K05700]
SRC (128975208): tyrosine-protein kinase Src [K05704; EC 2.7.10.2]
FN1 (128967155): fibronectin 1 [K05717]
ITGB1 (128973784): integrin beta 1 [K05719]
PTK2 (128970461): focal adhesion kinase 1 [K05725; EC 2.7.10.2]
BCAR1 (128973267): breast cancer anti-estrogen resistance 1 [K05726]
ARPC5 (128969349): actin related protein 2/3 complex, subunit 5 [K05754]
128969387: actin related protein 2/3 complex, subunit 5 [K05754]
ARPC5L (128976257): actin related protein 2/3 complex, subunit 5 [K05754]
ARPC4 (128971920): actin related protein 2/3 complex, subunit 4 [K05755]
ARPC1B (128974345): actin related protein 2/3 complex, subunit 1A/1B [K05757]
ARPC1A (128974351): actin related protein 2/3 complex, subunit 1A/1B [K05757]
ARPC2 (128967324): actin related protein 2/3 complex, subunit 2 [K05758]
PXN (128975540): paxillin [K05760]
CTTN (128974177): cortactin [K06106]
128980937: cortactin [K06106]
ILK (128980283): integrin-linked kinase [K06272; EC 2.7.11.1]
CAV1 (128980826): caveolin 1 [K06278]
SHC1 (128978942): SHC-transforming protein 1 [K06279]
RHOG (128972697): Ras homolog gene family, member G [K07863]
GAB1 (128975457): GRB2-associated-binding protein 1 [K09593]
ELMO1 (128970138): engulfment and cell motility protein 1 [K12366]
CAV2 (128980909): caveolin 2 [K12958]
CAV3 (128971780): caveolin 3 [K12959]
DOCK1 (128968309): dedicator of cytokinesis protein 1 [K13708]
MAD2L2 (128977512): mitotic spindle assembly checkpoint protein MAD2B [K13728]
ACTR2 (128968988): actin-related protein 2 [K17260]
SHC2 (128980026): SHC-transforming protein 2 [K17447]
SHC3 (128979458): SHC-transforming protein 3 [K17448]
SHC4 (128972109): SHC-transforming protein 4 [K17449]
ACTR3 (128967374): actin-related protein 3 [K18584]
ACTR3B (128973640): actin-related protein 3 [K18584]
ELMO2 (128975296): engulfment and cell motility protein 2 [K18985]
ELMO3 (128979098): engulfment and cell motility protein 3 [K19241]
WASL (128980974): neural Wiskott-Aldrich syndrome protein [K23612]
